# Lipid metabolism > glycerolipid biosynthesis > phosphatidylethanolamine > mitochondrial phosphatidylserine decarboxylation pathway

Organism: Vanilla planifolia
Source: MapMan bin assignment (PLAZA 5.0)

Lipid metabolism > glycerolipid biosynthesis > phosphatidylethanolamine > mitochondrial phosphatidylserine decarboxylation pathway > phosphatidylserine-transfer-dependent route (3):
- HPP92_022928
- HPP92_022794
- HPP92_022917

Lipid metabolism > glycerolipid biosynthesis > phosphatidylethanolamine > mitochondrial phosphatidylserine decarboxylation pathway > membrane juxtaposition-dependent route (6):
- HPP92_012688
- HPP92_012699
- HPP92_015601
- HPP92_016473
- HPP92_016944
- HPP92_027138

Lipid metabolism > glycerolipid biosynthesis > phosphatidylethanolamine > mitochondrial phosphatidylserine decarboxylation pathway > phosphatidylserine decarboxylase (1):
HPP92_015120

Identifier: 5.2.4.3
Parent bin: Lipid metabolism > glycerolipid biosynthesis > phosphatidylethanolamine
Child terms with annotated genes: Lipid metabolism > glycerolipid biosynthesis > phosphatidylethanolamine > mitochondrial phosphatidylserine decarboxylation pathway > phosphatidylserine-transfer-dependent route (3); Lipid metabolism > glycerolipid biosynthesis > phosphatidylethanolamine > mitochondrial phosphatidylserine decarboxylation pathway > membrane juxtaposition-dependent route (6); Lipid metabolism > glycerolipid biosynthesis > phosphatidylethanolamine > mitochondrial phosphatidylserine decarboxylation pathway > phosphatidylserine decarboxylase (1)
